Spliceosome - Neodiprion fabricii
KEGG pathway nfb03040
Organism: Neodiprion fabricii (Eukaryotes > Animals > Insects > Hymenoptera)
The steps and any description are KEGG's general ones. This genome's genes are matched to them by orthology.
Class: Genetic Information Processing > Transcription

After transcription, eukaryotic mRNA precursors contain protein-coding exons and noncoding introns. In the following splicing, introns are excised and exons are joined by a macromolecular complex, the spliceosome. The standard spliceosome is made up of five small nuclear ribonucleoproteins (snRNPs), U1, U2, U4, U5, and U6 snRNPs, and several spliceosome-associated proteins (SAPs). Spliceosomes are not a simple stable complex, but a dynamic family of particles that assemble on the mRNA precursor and help fold it into a conformation that allows transesterification to proceed. Various spliceosome forms (e.g. A-, B- and C-complexes) have been identified.

Genes
124177050: U1 spliceosomal RNA [K14276]
124177060: U1 spliceosomal RNA [K14276]
124177066: U1 spliceosomal RNA [K14276]
124177067: U1 spliceosomal RNA [K14276]
124177068: U1 spliceosomal RNA [K14276]
124179263: U1 spliceosomal RNA [K14276]
124181760: U1 spliceosomal RNA [K14276]
124181761: U1 spliceosomal RNA [K14276]
124181762: U1 spliceosomal RNA [K14276]
124184100: U1 spliceosomal RNA [K14276]
124177051: U2 spliceosomal RNA [K14277]
124177052: U2 spliceosomal RNA [K14277]
124177054: U2 spliceosomal RNA [K14277]
124177055: U2 spliceosomal RNA [K14277]
124179273: U2 spliceosomal RNA [K14277]
124179275: U2 spliceosomal RNA [K14277]
124184101: U2 spliceosomal RNA [K14277]
124187251: U2 spliceosomal RNA [K14277]
124177063: U4 spliceosomal RNA [K14278]
124181763: U4 spliceosomal RNA [K14278]
124181764: U5 spliceosomal RNA [K14279]
124181765: U5 spliceosomal RNA [K14279]
124181766: U5 spliceosomal RNA [K14279]
124179267: U6 spliceosomal RNA [K14280]
124179268: U6 spliceosomal RNA [K14280]
124185895: U6 spliceosomal RNA [K14280]
SF1 (124186790): splicing factor 1-like isoform X1 [K13095]
U2af38 (124179009): splicing factor U2af 38 kDa subunit-like isoform X1 [K12836]
U2af50 (124175054): splicing factor U2AF 50 kDa subunit isoform X1 [K12837]
Prp5 (124174512): probable ATP-dependent RNA helicase DDX46 [K12811; EC 5.6.2.7]
Hel25E (124179149): ATP-dependent RNA helicase WM6 [K12812; EC 5.6.2.7]
124180328: probable ATP-dependent RNA helicase DDX23 isoform X1 [K12858; EC 5.6.2.7]
l(3)72Ab (124185363): putative U5 small nuclear ribonucleoprotein 200 kDa helicase [K12854; EC 5.6.2.6]
124180319: 116 kDa U5 small nuclear ribonucleoprotein component [K12852]
l(2)37Cb (124175710): pre-mRNA-splicing factor ATP-dependent RNA helicase DHX16 [K12813; EC 5.6.2.6]
124180752: G-patch domain and KOW motifs-containing protein isoform X1 [K13101]
124176254: pre-mRNA-splicing factor CWC25 homolog [K28450]
124185425: splicing factor YJU2 [K28527]
l(1)G0007 (124182144): pre-mRNA-splicing factor ATP-dependent RNA helicase PRP16 isoform X1 [K12815; EC 5.6.2.6]
124176829: pre-mRNA-processing factor 17 [K12816]
Prp18 (124187731): pre-mRNA-splicing factor 18 [K12817]
Slu7 (124185760): pre-mRNA-splicing factor Slu7 [K12819]
pea (124175993): ATP-dependent RNA helicase DHX8 [K12818; EC 5.6.2.6]
Dhx15 (124183120): putative pre-mRNA-splicing factor ATP-dependent RNA helicase PRP1 isoform X1 [K12820; EC 5.6.2.6]
SmB (124175271): small nuclear ribonucleoprotein-associated protein [K11086]
SmD1 (124175302): probable small nuclear ribonucleoprotein Sm D1 isoform X1 [K11087]
SmD2 (124187234): probable small nuclear ribonucleoprotein Sm D2 [K11096]
SmD3 (124174785): small nuclear ribonucleoprotein Sm D3 [K11088]
SmE (124177292): probable small nuclear ribonucleoprotein E [K11097]
SmF (124186257): small nuclear ribonucleoprotein F [K11098]
SNRPG (124179115): probable small nuclear ribonucleoprotein G [K11099]
snRNP-U1-C (124180535): U1 small nuclear ribonucleoprotein [K11095]
